Vitamin B6 metabolism - Arachis duranensis
KEGG pathway adu00750
Organism: Arachis duranensis (Eukaryotes > Plants > Eudicots > Pea family)
The steps and any description are KEGG's general ones. This genome's genes are matched to them by orthology.
Only part of this genome's gene assignments is listed here.
Class: Metabolism > Metabolism of cofactors and vitamins

## Reactions
- 2-Oxo-3-hydroxy-4-phosphobutanoate <=> O-Phospho-4-hydroxy-L-threonine. O-Phospho-4-hydroxy-L-threonine + 2-Oxoglutarate <=> 2-Oxo-3-hydroxy-4-phosphobutanoate + L-Glutamate (R05085, EC 2.6.1.52). Catalysed by phosphoserine aminotransferase: 107487412.
- Pyridoxine phosphate => Pyridoxal phosphate. Pyridoxine phosphate + Oxygen <=> Hydrogen peroxide + Pyridoxal phosphate (R00278, EC 1.4.3.5). Catalysed by pyridoxamine 5'-phosphate oxidase: 107463601; pyridoxal 5'-phosphate synthase / NAD(P)H-hydrate epimerase: 107460925.
- D-Ribose 5-phosphate + D-Glyceraldehyde 3-phosphate + L-Glutamine => Pyridoxal phosphate. D-Ribose 5-phosphate + D-Glyceraldehyde 3-phosphate + L-Glutamine <=> Pyridoxal phosphate + L-Glutamate + 3 H2O + Orthophosphate (R10089, EC 4.3.3.6). Catalysed by pyridoxal 5'-phosphate synthase pdxS subunit: 107464021, 107468166; pyridoxal 5'-phosphate synthase pdxT subunit: 107475165, 107484037.
- O-Phospho-4-hydroxy-L-threonine => 4-Hydroxy-L-threonine. O-Phospho-4-hydroxy-L-threonine + H2O <=> 4-Hydroxy-L-threonine + Orthophosphate (R05086, EC 4.2.3.1). Catalysed by threonine synthase: 107461476, 107496997.
- Pyridoxine <=> Pyridoxal. Pyridoxine + NADP+ <=> Pyridoxal + NADPH + H+ (R01708, EC 1.1.1.65). Catalysed by pyridoxine 4-dehydrogenase: 107469796.
- Pyridoxal => Pyridoxal phosphate. ATP + Pyridoxal <=> ADP + Pyridoxal phosphate (R00174, EC 2.7.1.35). Catalysed by pyridoxine kinase: 107494086.
- Pyridoxal phosphate => Pyridoxal. Pyridoxal phosphate + H2O <=> Pyridoxal + Orthophosphate (R00173, EC 3.1.3.74). Catalysed by pyridoxal phosphate phosphatase PHOSPHO2: 107460301, 107464207, 107464273.
- Pyridoxine <=> Pyridoxal. Pyridoxine + Oxygen <=> Pyridoxal + Hydrogen peroxide (R01711, EC 1.4.3.5). Catalysed by pyridoxamine 5'-phosphate oxidase: 107463601; pyridoxal 5'-phosphate synthase / NAD(P)H-hydrate epimerase: 107460925.
- Pyridoxine => Pyridoxine phosphate. ATP + Pyridoxine <=> ADP + Pyridoxine phosphate (R01909, EC 2.7.1.35). Catalysed by pyridoxine kinase: 107494086.
- Pyridoxine phosphate => Pyridoxine. Pyridoxine + Orthophosphate <=> Pyridoxine phosphate + H2O (R01911, EC 3.1.3.74). Catalysed by pyridoxal phosphate phosphatase PHOSPHO2: 107460301, 107464207, 107464273.
- Pyridoxamine phosphate => Pyridoxal phosphate. Pyridoxamine phosphate + H2O + Oxygen <=> Pyridoxal phosphate + Ammonia + Hydrogen peroxide (R00277, EC 1.4.3.5). Catalysed by pyridoxamine 5'-phosphate oxidase: 107463601; pyridoxal 5'-phosphate synthase / NAD(P)H-hydrate epimerase: 107460925.
- Pyridoxamine <=> Pyridoxal. Pyridoxamine + H2O + Oxygen <=> Pyridoxal + Ammonia + Hydrogen peroxide (R01710, EC 1.4.3.5). Catalysed by pyridoxamine 5'-phosphate oxidase: 107463601; pyridoxal 5'-phosphate synthase / NAD(P)H-hydrate epimerase: 107460925.
- Pyridoxamine => Pyridoxamine phosphate. ATP + Pyridoxamine <=> ADP + Pyridoxamine phosphate (R02493, EC 2.7.1.35). Catalysed by pyridoxine kinase: 107494086.
- Pyridoxamine phosphate => Pyridoxamine. Pyridoxamine + Orthophosphate <=> Pyridoxamine phosphate + H2O (R02494, EC 3.1.3.74). Catalysed by pyridoxal phosphate phosphatase PHOSPHO2: 107460301, 107464207, 107464273.

## Modules complete in this genome
- Pyridoxal phosphate biosynthesis, R5P + glyceraldehyde-3P + glutamine => pyridoxal-P (M00916)
